Arginine and proline metabolism in Streptomyces albidoflavus NRRL B 1271
Subsystem of EMBL GEMs Streptomyces albidoflavus NRRL B 1271, a genome-scale metabolic model of Streptomyces albidoflavus NRRL B 1271. It holds 40 reactions and 41 genes.
The model file names no subsystems; reactions are grouped by the subsystem or pathway that their identifiers have in BiGG, VMH, KEGG or MetaCyc, so a group may be only a fragment of its pathway.

1. Acetylornithine deacetylase (ACODA), EC 3.5.1.16
   N2-Acetyl-L-ornithine + H2O => Acetate + Ornithine  (cytosol)
   Genes: WP_030306068.1 or WP_030309412.1

2. Ornithine carbamoyltransferase (OCBT), EC 2.1.3.3
   Carbamoyl phosphate + Ornithine <=> L-Citrulline + H+ + Phosphate  (cytosol)
   Genes: WP_030307330.1

3. Argininosuccinate synthase (ARGSS), EC 6.3.4.5
   L-Aspartate + ATP + L-Citrulline => AMP + N(omega)-(L-Arginino)succinate + H+ + Diphosphate  (cytosol)
   Genes: argG [WP_003950827_1]

4. Argininosuccinate lyase (ARGSL), EC 4.3.2.1
   N(omega)-(L-Arginino)succinate <=> L-Arginine + Fumarate  (cytosol)
   Genes: argH [WP_003947112_1] or argG [WP_003950827_1]

5. Arginine decarboxylase (ARGDC), EC 4.1.1.19
   L-Arginine + H+ => Agmatine + CO2  (cytosol)
   Genes: WP_030305326.1

6. L Arginine pyruvate transaminase (ARUH), EC 2.6.1.84
   L-Arginine + Pyruvate <=> L-Alanine + 2-Oxoarginine  (cytosol)
   Genes: WP_030308588.1

7. Oxoarginine decarboxylase (OARGDC), EC 4.1.1.75
   H+ + 2-Oxoarginine => CO2 + 4-Guanidinobutanal  (cytosol)
   Genes: WP_030307604.1

8. 4 Guanidinobutanoate (GDBTALDH), EC 1.2.1.54
   H2O + NAD+ + 4-Guanidinobutanal => 2 H+ + NADH + 4 Guanidinobutanoate  (cytosol)

9. 4-Guanidinobutanoate amidinohydrolase (GUDBUTNAH), EC 3.5.3.7
   H2O + 4 Guanidinobutanoate => 4-Aminobutanoate + Urea  (cytosol)
   Genes: speB [WP_003948152_1]

10. 4-aminobutyrate transaminase (ABTA), EC 2.6.1.19
   4-Aminobutanoate + 2-Oxoglutarate => L-Glutamate + Succinic semialdehyde  (cytosol)
   Genes: OG330_RS14700 [WP_018893696_1] or gabT [WP_030308673_1]

11. N-acetylglutamate synthase (ACGS), EC 2.3.1.1
   Acetyl-CoA + L-Glutamate => N-Acetyl-L-glutamate + CoA + H+  (cytosol)
   Genes: WP_008412508.1 or WP_030309694.1

12. Acetylglutamate kinase (ACGK), EC 2.7.2.8
   N-Acetyl-L-glutamate + ATP => N-Acetyl-L-glutamyl 5-phosphate + ADP  (cytosol)
   Genes: WP_030308055.1

13. N-acetyl-g-glutamyl-phosphate reductase (AGPR), EC 1.2.1.38
   N-Acetyl-L-glutamate 5-semialdehyde + NADP+ + Phosphate <=> N-Acetyl-L-glutamyl 5-phosphate + H+ + NADPH  (cytosol)
   Genes: WP_003947123.1

14. Acetylornithine transaminase (ACOTA), EC 2.6.1.11
   N2-Acetyl-L-ornithine + 2-Oxoglutarate <=> N-Acetyl-L-glutamate 5-semialdehyde + L-Glutamate  (cytosol)
   Genes: OG330_RS02315 [WP_008406039_1] or OG330_RS27480 [WP_008412507_1]

15. N-acetylornithine deacetylase (NACODA)
   N-Acetyl-L-glutamate 5-semialdehyde + H2O => Acetate + L-Glutamate 5-semialdehyde  (cytosol)
   Genes: WP_030306068.1 or WP_030309412.1

16. L-glutamate 5-semialdehyde dehydratase (spontaneous) (G5SADs)
   L-Glutamate 5-semialdehyde => 1-Pyrroline-5-carboxylate + H+ + H2O  (cytosol)
   Genes: none (spontaneous)

17. 1-pyrroline-5-carboxylate dehydrogenase (P5CD), EC 1.5.1.12
   1-Pyrroline-5-carboxylate + 2 H2O + NAD+ => L-Glutamate + H+ + NADH  (cytosol)
   Genes: paaN [WP_003950199_1] or pruA [WP_003951038_1]

18. Glutamate 5-kinase (GLU5K), EC 2.7.2.11
   ATP + L-Glutamate => ADP + L-Glutamate 5-phosphate  (cytosol)
   Genes: WP_030309815.1

19. Glutamate-5-semialdehyde dehydrogenase (G5SD), EC 1.2.1.41
   L-Glutamate 5-phosphate + H+ + NADPH => L-Glutamate 5-semialdehyde + NADP+ + Phosphate  (cytosol)
   Genes: OG330_RS22845 [WP_003948021_1]

20. Glutamate 5 semialdehyde dehydrogenase (G5SD2), EC 1.2.1.41
   L-Glutamate 5-phosphate + H+ + NADH => L-Glutamate 5-semialdehyde + NAD+ + Phosphate  (cytosol)
   Genes: OG330_RS22845 [WP_003948021_1]

21. 2-keto-4-methylthiobutyrate transamination (UNK3), EC 2.6.1.5, 2.6.1.57
   L-Glutamate + 2-keto-4-methylthiobutyrate => 2-Oxoglutarate + L-Methionine  (cytosol)
   Genes: OG330_RS00520 [WP_008406766_1]

22. Ornithine transaminase (ORNTA), EC 2.6.1.13
   2-Oxoglutarate + Ornithine => L-Glutamate + L-Glutamate 5-semialdehyde  (cytosol)
   Genes: rocD [WP_003948468_1] or OG330_RS02315 [WP_008406039_1]

23. Putrescine Transaminase (PTRCTA), EC 2.6.1.82
   2-Oxoglutarate + Putrescine => 4-Aminobutanal + L-Glutamate  (cytosol)
   Genes: OG330_RS02315 [WP_008406039_1]

24. Aminobutyraldehyde dehydrogenase (ABUTD), EC 1.2.1.3
   4-Aminobutanal + H2O + NAD+ => 4-Aminobutanoate + 2 H+ + NADH  (cytosol)
   Genes: OG330_RS06885 [WP_008409424_1] or WP_010638418.1 or WP_030310642.1

25. Pyrroline-5-carboxylate reductase (P5CR), EC 1.5.1.2
   1-Pyrroline-5-carboxylate + 2 H+ + NADPH => NADP+ + L-Proline  (cytosol)
   Genes: proC [WP_003948858_1]

26. Proline dehydrogenase (PROD2), EC 1.5.99.8
   FAD + L-Proline => 1-Pyrroline-5-carboxylate + FADH2 + H+  (cytosol)
   Genes: OG330_RS07515 [WP_003951037_1]

27. Pyrroline-5-carboxylate reductase(nadh) (P5CRx), EC 1.5.99.8
   1-Pyrroline-5-carboxylate + 2 H+ + NADH => NAD+ + L-Proline  (cytosol)
   Genes: proC [WP_003948858_1]

28. Gamma-hydroxybutyrate dehydrogenase (NADH) (GHBDHx), EC 1.1.1.61
   H+ + NADH + Succinic semialdehyde <=> Gamma-hydroxybutyrate + NAD+  (cytosol)
   Genes: WP_030305895.1

29. Succinate-semialdehyde dehydrogenase (NAD) (SSALx), EC 1.2.1.24
   H2O + NAD+ + Succinic semialdehyde => 2 H+ + NADH + Succinate  (cytosol)
   Genes: WP_030305479.1 or WP_030306315.1 or (OG330_RS02520 [WP_003952048_1] and WP_008409360.1)

30. Succinate-semialdehyde dehydrogenase (NADP) (SSALy), EC 1.2.1.79
   H2O + NADP+ + Succinic semialdehyde => 2 H+ + NADPH + Succinate  (cytosol)
   Genes: OG330_RS02520 [WP_003952048_1] or WP_008409360.1 or WP_030306315.1 or OG330_RS25900 [WP_078842893_1] or (OG330_RS02520 [WP_003952048_1] and WP_008409360.1)

31. Ornithine Decarboxylase (ORNDC), EC 4.1.1.17
   H+ + Ornithine => CO2 + Putrescine  (cytosol)
   Genes: WP_030305326.1

32. Spermidine synthase (SPMS), EC 2.5.1.16
   S-Adenosylmethioninamine + Putrescine => 5-Methylthioadenosine + H+ + Spermidine  (cytosol)
   Genes: WP_030307006.1

33. Methylthioadenosine nucleosidase (MTAN), EC 3.2.2.9
   5-Methylthioadenosine + H2O => 5-Methylthio-D-ribose + Adenine  (cytosol)
   Genes: OG330_RS21335 [WP_030310666_1]

34. 5  methylthioadenosine phosphorylase (MTAP), EC 2.4.2.28
   5-Methylthioadenosine + Phosphate => Adenine + 5-Methylthio-5-deoxy-D-ribose 1-phosphate  (cytosol)
   Genes: WP_018471685.1

35. 5-methylthioribose-1-phosphate isomerase (MTRI), EC 5.3.1.23
   5-Methylthio-5-deoxy-D-ribose 1-phosphate <=> 5-Methylthio-5-deoxy-D-ribulose 1-phosphate  (cytosol)
   Genes: WP_030310623.1

36. 5-Methylthio-5-deoxy-D-ribulose 1-phosphate dehydratase (MDRPD), EC 4.2.1.109
   5-Methylthio-5-deoxy-D-ribulose 1-phosphate => H2O + 2,3-diketo-5-methylthio-1-phosphopentane  (cytosol)

37. 2,3-diketo-5-methylthio-1-phosphopentane degradation reaction (DKMPPD)
   H2O + O2 + 2,3-diketo-5-methylthio-1-phosphopentane => Formate + 2 H+ + Phosphate + 2-keto-4-methylthiobutyrate  (cytosol)

38. Adenosylmethionine decarboxylase (ADMDC), EC 4.1.1.50
   S-Adenosyl-L-methionine + H+ => S-Adenosylmethioninamine + CO2  (cytosol)

39. Aminopeptidase (pro-gly) (AMPTASEPG)
   H2O + L-Prolinylglycine => Glycine + L-Proline  (cytosol)
   Genes: WP_003947673.1

40. Carbamoyl-phosphate synthase (glutamine-hydrolysing) (CBPS), EC 6.3.5.5
   2 ATP + L-Glutamine + H2O + Bicarbonate => 2 ADP + Carbamoyl phosphate + L-Glutamate + 2 H+ + Phosphate  (cytosol)
   Genes: WP_008406435.1 or WP_030308102.1

Genes: OG330_RS14700, gabT, OG330_RS06885, WP_010638418.1, WP_030310642.1, WP_030308055.1, WP_008412508.1, WP_030309694.1, WP_030306068.1, WP_030309412.1, OG330_RS02315, OG330_RS27480, WP_003947123.1, WP_003947673.1, WP_030305326.1, argH, argG, WP_030308588.1, WP_008406435.1, WP_030308102.1, OG330_RS22845, WP_030305895.1, WP_030309815.1, speB, OG330_RS21335, WP_018471685.1, WP_030310623.1, WP_030307604.1, WP_030307330.1, rocD, paaN, pruA, proC, OG330_RS07515, WP_030307006.1, WP_030305479.1, WP_030306315.1, OG330_RS02520, WP_008409360.1, OG330_RS25900, OG330_RS00520